EMBL GEMs Flavobacterium beibuense F44 8: Starch and sucrose metabolism
Organism: Flavobacterium beibuense F44 8
3 reactions and 5 genes.
The model file names no subsystems; reactions are grouped by the subsystem or pathway that their identifiers have in BiGG, VMH, KEGG or MetaCyc, so a group may be only a fragment of its pathway.

1. Beta-glucosidase (BGLA), EC 3.2.1.74
   H2O + Cellobiose -> 2 D-Glucose  (cytosol)
   Genes: WP_035134195.1 or WP_052123323.1

2. Alpha glucosidase (MALT), EC 3.2.1.20
   H2O + Maltose -> 2 D-Glucose  (cytosol)
   Genes: WP_035135981.1 or WP_035136133.1

3. Maltose phosphorylase (MPL), EC 2.4.1.8
   Maltose + Phosphate -> D-Glucose + Beta D Glucose 1 phosphate  (cytosol)
   Genes: WP_035135982.1